Lipid A biosynthesis in Petrotoga mobilis SJ95

Genome GCF_000018605.1 (Thermotogota); 1 of 9 orthologous groups present.

- LpxD, UDP-3-O-[3-hydroxymyristoyl] glucosamine N-acyltransferase (COG1044; EC 2.3.1.191): PMOB_RS05320 (WP_012208853.1, 252 aa)
  a UDP-3-O-[(3R)-3-hydroxyacyl]-alpha-D-glucosamine + a (3R)-hydroxyacyl-[ACP] = a UDP-2-N,3-O-bis[(3R)-3-hydroxyacyl]-alpha-D-glucosamine + holo-[ACP] + H(+)
Not found in this genome: LpxA (COG1043), LpxC (COG0774), LpxB (COG0763), LpxK (COG1663), KdsA (COG2877), KdsB (COG1212), KdtA (COG1519), LpxP (COG1560)
